# External stimuli response > drought > stomatal closure signalling > histone methylase (CAU1/PRMT5)

Organism: Spirodela polyrhiza
Source: MapMan bin assignment (PLAZA 5.0)

Genes assigned to this bin (1):
- Spipo12G0066100

Identifier: 26.5.1.1
Parent bin: External stimuli response > drought > stomatal closure signalling
